A KEGG organism pathway
Organism: Robiginitalea insularis IMCC44478
Derived from the reference map by orthology, which does not show that the pathway is active here.
Only part of this genome's gene assignments is listed here.

Reactions:
Enzyme N6-(dihydrolipoyl)lysine <=> Enzyme N6-(lipoyl)lysine. Enzyme N6-(dihydrolipoyl)lysine + NAD+ <=> Enzyme N6-(lipoyl)lysine + NADH + H+ (R07618, EC 1.8.1.4). Catalysed by dihydrolipoyl dehydrogenase: lpdA (ACT6NV_11875), lpdA (ACT6NV_13135).
Phosphoenolpyruvate => Pyruvate. ATP + Pyruvate <=> ADP + Phosphoenolpyruvate (R00200, EC 2.7.1.40). Catalysed by pyruvate kinase: pyk (ACT6NV_07240).
Acetate <=> Acetyl adenylate. ATP + Acetate <=> Diphosphate + Acetyl adenylate (R00316, EC 6.2.1.1). Catalysed by acetyl-CoA synthetase: acs (ACT6NV_12235).
Acetyl adenylate <=> Acetyl-CoA. Acetyl adenylate + CoA <=> AMP + Acetyl-CoA (R00236, EC 6.2.1.1). Catalysed by acetyl-CoA synthetase: acs.
Acetyl-CoA => Malonyl-CoA. ATP + Acetyl-CoA + HCO3- <=> ADP + Orthophosphate + Malonyl-CoA (R00742, EC 6.4.1.2). Catalysed by acetyl-CoA carboxylase, biotin carboxylase subunit: accC (ACT6NV_07055); acetyl-CoA carboxylase carboxyl transferase subunit beta: accD (ACT6NV_02115).
Phosphoenolpyruvate => Pyruvate. Nucleoside triphosphate + Pyruvate <=> NDP + Phosphoenolpyruvate (R02320, EC 2.7.1.40). Catalysed by pyruvate kinase: pyk.
(S)-Malate <=> Fumarate. (S)-Malate <=> Fumarate + H2O (R01082, EC 4.2.1.2). Catalysed by fumarate hydratase, class II: fumC (ACT6NV_14495).

This pathway is Pyruvate metabolism - Robiginitalea insularis IMCC44478.
KEGG pathway ris00620
Class: Metabolism > Carbohydrate metabolism
